# Pentose and glucuronate interconversions - Thermaerobacillus caldiproteolyticus
KEGG pathway acai00040
Organism: Thermaerobacillus caldiproteolyticus (Prokaryotes > Bacteria > Bacilli > Thermaerobacillus)
Derived from the reference map by orthology, which does not show that the pathway is active here.
Class: Metabolism > Carbohydrate metabolism

Reactions
- UDP-glucose <=> UDP-glucuronate. UDP-glucose + H2O + 2 NAD+ <=> UDP-glucuronate + 2 NADH + 2 H+ (R00286, EC 1.1.1.22). Catalysed by UDPglucose 6-dehydrogenase: ISX45_01695, ISX45_14525.
- Xylitol <=> D-Xylulose. Xylitol + NAD+ <=> D-Xylulose + NADH + H+ (R01896, EC 1.1.1.14). Catalysed by L-iditol 2-dehydrogenase: ISX45_04630, ISX45_04640.
- D-Xylulose <=> D-Xylulose 5-phosphate. ATP + D-Xylulose <=> ADP + D-Xylulose 5-phosphate (R01639, EC 2.7.1.17). Catalysed by xylulokinase: xylB (ISX45_05310).
- D-Glucose 1-phosphate => UDP-glucose. UTP + D-Glucose 1-phosphate <=> Diphosphate + UDP-glucose (R00289, EC 2.7.7.9). Catalysed by UTP--glucose-1-phosphate uridylyltransferase: ISX45_01700, galU (ISX45_08350), galU (ISX45_14365).
- D-Xylose => D-Xylonolactone. D-Xylose + NAD+ <=> D-Xylonolactone + NADH + H+ (R01429, EC 1.1.1.121, 1.1.1.175). Catalysed by D-xylose 1-dehydrogenase (NADP+, D-xylono-1,5-lactone-forming): ISX45_05265.
- D-Xylose => D-Xylonolactone. D-Xylose + NADP+ <=> D-Xylonolactone + NADPH + H+ (R01430, EC 1.1.1.179). Catalysed by D-xylose 1-dehydrogenase (NADP+, D-xylono-1,5-lactone-forming): ISX45_05265.
- D-Xylose <=> D-Xylulose (R01432, EC 5.3.1.5). Catalysed by xylose isomerase: xylA (ISX45_05305).
- D-Ribulose 5-phosphate <=> D-Xylulose 5-phosphate (R01529, EC 5.1.3.1). Catalysed by ribulose-phosphate 3-epimerase: ISX45_03150.
- D-Ribulose <=> D-Ribulose 5-phosphate. ATP + D-Ribulose <=> ADP + D-Ribulose 5-phosphate (R01526, EC 2.7.1.16). Catalysed by L-ribulokinase: ISX45_05245.
- L-Arabinose <=> L-Ribulose (R01761, EC 5.3.1.4). Catalysed by L-arabinose isomerase: araA (ISX45_05250).
- L-Ribulose <=> L-Ribulose 5-phosphate. ATP + L-Ribulose <=> ADP + L-Ribulose 5-phosphate (R02439, EC 2.7.1.16). Catalysed by L-ribulokinase: ISX45_05245.
- L-Ribulose 5-phosphate <=> D-Xylulose 5-phosphate (R05850, EC 5.1.3.4). Catalysed by L-ribulose-5-phosphate 4-epimerase: araD (ISX45_05240).
